Organism: Oryza sativa ssp. indica
Source: MapMan bin assignment (PLAZA 5.0)

Genes assigned to this bin (1):
- OsR498G0100736700.01

MapMan bin: RNA processing > organelle machinery > RNA modification > C-to-U RNA editing > PPR-type RNA editing factor activities > RNA editing factor (PGN)
Identifier: 16.11.3.3.4.64
Parent bin: RNA processing > organelle machinery > RNA modification > C-to-U RNA editing > PPR-type RNA editing factor activities
